Organism: Brachyspira hyodysenteriae ATCC 27164. Proteins placed by automatic annotation (unreviewed entries).

Sub-pathway: protoheme from protoporphyrin-IX
Step 1 of 1: protoporphyrin ferrochelatase (EC 4.98.1.1); coproporphyrin ferrochelatase (EC 4.99.1.9). Genes: hemH (BHYOB78_11400, A0A3B6VTW7)
  heme b + 2 H(+) = protoporphyrin IX + Fe(2+) [RHEA:22584]
  Fe-coproporphyrin III + 2 H(+) = coproporphyrin III + Fe(2+) [RHEA:49572]

Pathway: protoheme biosynthesis (porphyrin-containing compound metabolism) in Brachyspira hyodysenteriae ATCC 27164.
